MapMan bin: Protein homeostasis > ubiquitin-proteasome system > ubiquitin-fold protein conjugation > Cullin-based ubiquitylation complexes
Species: Beta vulgaris subsp. vulgaris
Database: MapMan bin assignment (MapMan store resource 534)
Identifier: 19.2.2.8
Parent bin: Protein homeostasis > ubiquitin-proteasome system > ubiquitin-fold protein conjugation
Child terms with annotated genes: Protein homeostasis > ubiquitin-proteasome system > ubiquitin-fold protein conjugation > Cullin-based ubiquitylation complexes > SKP1-CUL1-FBX (SCF) E3 ubiquitin ligase complexes (77); Protein homeostasis > ubiquitin-proteasome system > ubiquitin-fold protein conjugation > Cullin-based ubiquitylation complexes > CUL3-BTB E3 ubiquitin ligase complexes (23); Protein homeostasis > ubiquitin-proteasome system > ubiquitin-fold protein conjugation > Cullin-based ubiquitylation complexes > CUL4-DDB1 E3 ubiquitin ligase complexes (13)

Protein homeostasis > ubiquitin-proteasome system > ubiquitin-fold protein conjugation > Cullin-based ubiquitylation complexes > SKP1-CUL1-FBX (SCF) E3 ubiquitin ligase complexes (77):
- bv1_002750_jxsh
- bv1_003360_mzed
- bv1_003760_tkgz
- bv1_004540_jgcq
- bv1_004770_yqhk
- bv1_008680_rczr
- bv1_015600_ipmh
- bv1_020860_sifw
- bv1_023110_zkrg
- bv2_028380_rsom
- bv2_033470_tjfw
- bv2_033480_nrdc
- bv2_035550_ditt
- bv2_039800_fhkx
- bv2_041360_ykue
- bv3_052090_gntt
- bv3_052960_posi
- bv3_054650_cpgx
- bv3_055070_pqmd
- bv3_056720_thms
- bv3_057720_oeko
- bv3_063050_fscm
- bv3_063230_gryy
- bv4_073490_csui
- bv4_073890_cqzp
- bv4_076060_thtr
- bv4_081420_cmey
- bv4_086600_fzem
- bv5_099590_fqjf
- bv5_102400_mnei
- bv5_105310_jiye
- bv5_109510_qgmu
- bv5_117260_uhhf
- bv5_117790_mxei
- bv5_120340_ugnh
- bv5_124660_qmyg
- bv6_127400_tmwx
- bv6_130140_jdqp
- bv6_134270_jqyh
- bv6_134840_ncxo
- bv6_140570_xmmg
- bv6_140760_qaxa
- bv6_145810_aget
- bv7_158000_okid
- bv7_159120_zrse
- bv7_159220_rjct
- bv7_159370_qztu
- bv7_159560_nqxh
- bv7_169890_tyry
- bv7_175510_njtw
- bv7_177570_ngpd
- bv7_180370_scdu
- bv8_181140_aqif
- bv8_181180_qppw
- bv8_181610_isxs
- bv8_185010_gksh
- bv8_185020_zxki
- bv8_185770_xgzf
- bv8_186480_qpsh
- bv8_186490_ceud
- bv8_186570_yukw
- bv8_188050_ttuw
- bv8_191330_diqf
- bv8_194700_npfw
- bv8_194740_gcca
- bv8_201710_zryc
- bv8_201740_xxhc
- bv8_201760_fqjo
- bv9_205280_dwep
- bv9_213390_fnne
- bv9_213970_qncm
- bv9_222720_pppn
- bv9_225100_wroo
- bv9_225150_xcju
- bv9_225210_idxi
- bv_001380_sstk
- bv_008630_zneq

Protein homeostasis > ubiquitin-proteasome system > ubiquitin-fold protein conjugation > Cullin-based ubiquitylation complexes > CUL3-BTB E3 ubiquitin ligase complexes (23):
- bv5_124160_nuqd
- bv2_025440_rmxq
- bv6_127900_qzuu
- bv7_167550_cfuw
- bv7_176960_ycar
- bv8_189750_honk
- bv1_010330_akxd
- bv5_109530_cice
- bv3_058930_ooaq
- bv2_043970_zonf
- bv6_154150_rckd
- bv1_003710_pzdo
- bv7_159950_onqi
- bv9_221680_ffqx
- bv7_171670_dftq
- bv6_128050_wyot
- bv5_124170_uuki
- bv2_029750_ztui
- bv7_164450_fttt
- bv4_091080_gehh
- bv5_099550_scjc
- bv9_203500_jrio
- bv6_128090_emwq

Protein homeostasis > ubiquitin-proteasome system > ubiquitin-fold protein conjugation > Cullin-based ubiquitylation complexes > CUL4-DDB1 E3 ubiquitin ligase complexes (13):
bv8_187500_zong, bv1_006850_zkez, bv3_069140_cxzq, bv_003620_oqga, bv9_204280_xomu, bv7_166120_rwwx, bv1_003520_hmcf, bv9_213500_mzdm, bv8_185250_oakx, bv4_096680_gppj, bv5_099340_kckq, bv9_226100_xctz, bv1_008160_yrec
